EMBL GEMs Bacillus alcalophilus ATCC 27647 CGMCC 1 3604 AV1934: Lipids
Organism: Bacillus alcalophilus ATCC 27647 CGMCC 1 3604 AV1934
6 reactions and 6 genes.
The model file names no subsystems; reactions are grouped by the subsystem or pathway that their identifiers have in BiGG, VMH, KEGG or MetaCyc, so a group may be only a fragment of its pathway.

1. Acetyl CoA C acyltransferase  decanoyl CoA (ACACT5r_1), EC 2.3.1.16
   Acetyl-CoA + Decanoyl CoA ⇌ 3-Oxododecanoyl-CoA + CoA  (cytosol)
   Genes: WP_003324424.1

2. Acetyl CoA C acyltransferase  dodecanoyl CoA (ACACT6r_1)
   Acetyl-CoA + Dodecanoyl CoA n C120CoA ⇌ 3-Oxotetradecanoyl-CoA + CoA  (cytosol)
   Genes: WP_003324424.1

3. Acyl CoA dehydrogenase  2 methylbutnoyl CoA (ACOAD20), EC 1.3.99.2
   O2 + 2 2-Methylbutanoyl-CoA → 2 H2O + 2 Trans-2-Methylbut-2-enoyl-CoA  (cytosol)
   Genes: WP_003323910.1 or WP_004427494.1 or WP_040324089.1

4. Acyl CoA dehydrogenase  decanoyl CoA (ACOAD4_1), EC 1.1.1, 1.3.99.3
   NAD+ + Decanoyl CoA ⇌ Trans-Dec-2-enoyl-CoA + H+ + NADH  (cytosol)
   Genes: WP_003322042.1

5. Acyl CoA dehydrogenase  dodecanoyl CoA (ACOAD5_1)
   NAD+ + Dodecanoyl CoA n C120CoA ⇌ H+ + NADH + Trans Dodec 2 enoyl CoA  (cytosol)
   Genes: WP_003322042.1

6. 3 hydroxyacyl CoA dehydrogenase (HACOADr)
   NAD+ + 3-Hydroxy-2-methylpropanoate → H+ + NADH + S Methylmalonate semialdehyde  (cytosol)
   Genes: WP_003322190.1